MapMan bin: Chromatin organisation > post-translational histone modification > PRC1 bifunctional histone ubiquitination and methylation reader complex > core components > LHP1-regulatory component ELP1
Species: Cardamine hirsuta
Database: MapMan bin assignment (PLAZA 5.0)
Identifier: 12.3.6.1.5
Parent bin: Chromatin organisation > post-translational histone modification > PRC1 bifunctional histone ubiquitination and methylation reader complex > core components

Genes assigned to this bin (1):
- CARHR153710
